A KEGG organism pathway
Organism: Candidatus Micrarchaeum sp. A_DKE (Prokaryotes > Archaea > Microcaldota > Micrarchaeum)
The steps and any description are KEGG's general ones. This genome's genes are matched to them by orthology.
Only part of this genome's gene assignments is listed here.

Reactions:
- Acetoacetyl-CoA => Acetyl-CoA. 2 Acetyl-CoA <=> CoA + Acetoacetyl-CoA (R00238, EC 2.3.1.9). Catalysed by acetyl-CoA C-acetyltransferase: Micr_00345.
- Enzyme N6-(dihydrolipoyl)lysine => Enzyme N6-(lipoyl)lysine. Enzyme N6-(dihydrolipoyl)lysine + NAD+ <=> Enzyme N6-(lipoyl)lysine + NADH + H+ (R07618, EC 1.8.1.4). Catalysed by dihydrolipoyl dehydrogenase: lpdA_4 (Micr_00703).

The pathway described above: Lysine degradation - Candidatus Micrarchaeum sp. A_DKE
KEGG pathway miy00310
Class: Metabolism > Amino acid metabolism
